Organism: Calamus simplicifolius
Source: MapMan bin assignment (PLAZA 5.0)

Genes assigned to this bin (1):
- CALSI_Maker00050028

MapMan bin: Lipid metabolism > lipid degradation > phospholipase activities > phospholipase D activities > phospholipase D (PLD-alpha)
Identifier: 5.7.2.4.1
Parent bin: Lipid metabolism > lipid degradation > phospholipase activities > phospholipase D activities
